FMN biosynthesis in Bradyrhizobium commune

Class: Cofactor biosynthesis. Proteins placed by automatic annotation (unreviewed entries).

Sub-pathway: FMN from riboflavin (ATP route)
Step 1 of 1: riboflavin kinase (EC 2.7.1.26); FAD synthase (EC 2.7.7.2). Genes: IC761_31580 (A0A7S9GYI5)
  riboflavin + ATP = FMN + ADP + H(+) [RHEA:14357]
  FMN + ATP + H(+) = FAD + diphosphate [RHEA:17237]
